Regulon: Phvul.002G055800 targets
Species: Phaseolus vulgaris
Database: PlantRegMap
Method: promoter motif matches that lie in conserved elements or pass the FunTFBS conservation filter

Targets with a functional binding site (FunTFBS) (377):
Phvul.002G277600, Phvul.008G184600, Phvul.005G023900, Phvul.009G194400, Phvul.011G116900, Phvul.002G058700, Phvul.006G075100, Phvul.010G081100, Phvul.008G219100, Phvul.006G132800, Phvul.002G212300, Phvul.010G140500, Phvul.010G158800, Phvul.002G141700, Phvul.001G210000, Phvul.011G092900, Phvul.008G010300, Phvul.001G067600, Phvul.009G112800, Phvul.002G057300, Phvul.011G139100, Phvul.005G108800, Phvul.006G088500, Phvul.011G006000, Phvul.005G173400,
Phvul.006G105700, Phvul.009G004700, Phvul.007G162700, Phvul.008G104000, Phvul.011G003900, Phvul.001G009900, Phvul.001G008100, Phvul.003G029900, Phvul.002G139400, Phvul.003G054000, Phvul.001G087900, Phvul.002G240200, Phvul.007G035000, Phvul.008G177000, Phvul.006G146700, Phvul.011G177400, Phvul.002G323900, Phvul.003G139700, Phvul.006G193900, Phvul.004G083600, Phvul.001G166000, Phvul.003G130900, Phvul.004G002000, Phvul.011G207300, Phvul.011G152600,
Phvul.002G036000, Phvul.002G190000, Phvul.002G278000, Phvul.001G260600, Phvul.003G016500, Phvul.005G131900, Phvul.002G146500, Phvul.001G203400, Phvul.007G269200, Phvul.002G069800, Phvul.007G036200, Phvul.002G019500, Phvul.003G053700, Phvul.001G190400, Phvul.003G257700, Phvul.008G093000, Phvul.010G035000, Phvul.011G128900, Phvul.009G079100, Phvul.003G177100, Phvul.001G044300, Phvul.005G165000, Phvul.011G090400, Phvul.009G220400, Phvul.002G141900,
Phvul.004G032000, Phvul.011G121500, Phvul.009G142400, Phvul.005G105400, Phvul.008G070400, Phvul.008G007800, Phvul.008G107400, Phvul.009G156000, Phvul.009G191100, Phvul.001G176700, Phvul.001G015500, Phvul.005G082700, Phvul.004G171900, Phvul.003G091200, Phvul.004G008900, Phvul.008G093100, Phvul.011G170400, Phvul.001G090100, Phvul.005G174000, Phvul.003G235800, Phvul.001G001500, Phvul.004G147900, Phvul.007G163100, Phvul.011G001900, Phvul.007G021600,
Phvul.002G176300, Phvul.005G038900, Phvul.009G028600, Phvul.010G111200, Phvul.002G299100, Phvul.003G060500, Phvul.007G153800, Phvul.003G291700, Phvul.009G080300, Phvul.009G016600, Phvul.004G147700, Phvul.011G029500, Phvul.005G148100, Phvul.006G107400, Phvul.007G224200, Phvul.002G224600, Phvul.008G225900, Phvul.004G054500, Phvul.003G200500, Phvul.002G209100, Phvul.001G128700, Phvul.009G080800, Phvul.003G154800, Phvul.011G120500, Phvul.001G025000,
Phvul.002G248300, Phvul.004G147800, Phvul.010G075600, Phvul.009G031600, Phvul.003G282800, Phvul.009G157500, Phvul.007G278500, Phvul.002G053600, Phvul.007G073300, Phvul.009G239100, Phvul.008G258300, Phvul.005G008900, Phvul.007G057900, Phvul.001G100200, Phvul.002G241200, Phvul.011G140600, Phvul.008G017300, Phvul.006G145300, Phvul.001G130100, Phvul.011G147300, Phvul.010G157800, Phvul.006G100300, Phvul.010G112100, Phvul.003G165900, Phvul.011G136300,
Phvul.004G082600, Phvul.005G169600, Phvul.006G080100, Phvul.002G122800, Phvul.003G283900, Phvul.009G017000, Phvul.003G000100, Phvul.007G179700, Phvul.007G156900, Phvul.009G013400, Phvul.003G040600, Phvul.008G259700, Phvul.001G110600, Phvul.011G209100, Phvul.006G161300, Phvul.001G121400, Phvul.002G186600, Phvul.004G099200, Phvul.001G152300, Phvul.010G014100, Phvul.007G021500, Phvul.006G126300, Phvul.009G216800, Phvul.009G162100, Phvul.006G125200,
Phvul.001G241400, Phvul.001G154500, Phvul.008G049800, Phvul.003G007200, Phvul.001G094900, Phvul.008G273200, Phvul.011G177600, Phvul.007G180200, Phvul.003G060600, Phvul.008G107800, Phvul.009G018900, Phvul.001G019600, Phvul.008G026200, Phvul.002G084900, Phvul.009G058900, Phvul.002G117000, Phvul.006G042700, Phvul.001G025400, Phvul.003G043300, Phvul.007G099400, Phvul.007G161000, Phvul.005G125000, Phvul.009G093800, Phvul.008G201000, Phvul.002G277200,
Phvul.007G105800, Phvul.011G123200, Phvul.006G183100, Phvul.001G242500, Phvul.006G025000, Phvul.002G198100, Phvul.009G042900, Phvul.008G056200, Phvul.001G260700, Phvul.006G094000, Phvul.010G044000, Phvul.003G065200, Phvul.004G102200, Phvul.009G122700, Phvul.007G195500, Phvul.010G005000, Phvul.006G104800, Phvul.001G033200, Phvul.006G075200, Phvul.002G318700, Phvul.008G132800, Phvul.008G148400, Phvul.001G104800, Phvul.006G188400, Phvul.001G166900,
Phvul.003G295800, Phvul.004G131500, Phvul.007G015200, Phvul.004G124400, Phvul.004G082700, Phvul.011G071500, Phvul.008G213400, Phvul.005G156400, Phvul.011G171100, Phvul.011G064200, Phvul.006G183200, Phvul.001G007200, Phvul.006G064500, Phvul.001G112200, Phvul.005G017000, Phvul.002G276200, Phvul.006G035400, Phvul.003G110400, Phvul.007G014100, Phvul.008G043800, Phvul.010G094600, Phvul.002G283800, Phvul.008G061000, Phvul.001G192900, Phvul.010G156700,
Phvul.004G131600, Phvul.003G204000, Phvul.002G128100, Phvul.005G054400, Phvul.011G076800, Phvul.005G132600, Phvul.009G038000, Phvul.009G240900, Phvul.009G144300, Phvul.002G057100, Phvul.001G160200, Phvul.008G289800, Phvul.010G101700, Phvul.008G070300, Phvul.005G038800, Phvul.008G084100, Phvul.006G202600, Phvul.004G056400, Phvul.004G147200, Phvul.003G125400, Phvul.008G222500, Phvul.008G054400, Phvul.007G080000, Phvul.009G251600, Phvul.002G333000,
Phvul.002G269700, Phvul.009G139100, Phvul.002G255000, Phvul.007G101400, Phvul.006G059600, Phvul.008G159600, Phvul.001G094800, Phvul.009G026600, Phvul.003G157800, Phvul.006G006600, Phvul.001G059800, Phvul.005G176300, Phvul.002G270700, Phvul.005G115900, Phvul.001G216400, Phvul.002G181900, Phvul.010G014300, Phvul.001G101100, Phvul.002G115400, Phvul.007G111700, Phvul.005G177500, Phvul.011G120900, Phvul.002G035100, Phvul.002G073500, Phvul.009G215700,
Phvul.011G170000, Phvul.001G245100, Phvul.002G148700, Phvul.002G247000, Phvul.011G171000, Phvul.004G146300, Phvul.010G055900, Phvul.009G042100, Phvul.002G077300, Phvul.003G066000, Phvul.001G211100, Phvul.002G253900, Phvul.010G131300, Phvul.011G039900, Phvul.001G172400, Phvul.009G090200, Phvul.008G139800, Phvul.001G121200, Phvul.010G034900, Phvul.009G034300, Phvul.006G045300, Phvul.004G153900, Phvul.002G019700, Phvul.008G203300, Phvul.007G084000,
Phvul.004G142200, Phvul.009G075500, Phvul.002G099500, Phvul.001G220900, Phvul.002G268200, Phvul.010G041800, Phvul.008G280500, Phvul.009G025200, Phvul.002G101200, Phvul.006G199500, Phvul.008G190100, Phvul.011G129300, Phvul.003G058400, Phvul.010G130200, Phvul.008G099300, Phvul.009G261300, Phvul.005G118700, Phvul.002G158900, Phvul.006G168500, Phvul.006G019300, Phvul.002G191200, Phvul.011G107100, Phvul.007G041900, Phvul.007G071100, Phvul.003G233200,
Phvul.011G019700, Phvul.003G056400, Phvul.004G070100, Phvul.001G030800, Phvul.009G213300, Phvul.006G200700, Phvul.011G143400, Phvul.002G222100, Phvul.004G176100, Phvul.003G017800, Phvul.003G231300, Phvul.002G023800, Phvul.010G071200, Phvul.009G209700, Phvul.001G009200, Phvul.005G173600, Phvul.006G182400, Phvul.009G249500, Phvul.001G132800, Phvul.005G008600, Phvul.006G215500, Phvul.002G254800, Phvul.006G046700, Phvul.003G234800, Phvul.002G110500,
Phvul.007G225800, Phvul.006G213400

Targets with a motif in a conserved element (551):
Phvul.001G009800, Phvul.001G018000, Phvul.001G026500, Phvul.001G038800, Phvul.001G044500, Phvul.001G046500, Phvul.001G047200, Phvul.001G053400, Phvul.001G058000, Phvul.001G070500, Phvul.001G075300, Phvul.001G078400, Phvul.001G080900, Phvul.001G082400, Phvul.001G083300, Phvul.001G083700, Phvul.001G088000, Phvul.001G089200, Phvul.001G108000, Phvul.001G110200, Phvul.001G114900, Phvul.001G119500, Phvul.001G124100, Phvul.001G125700, Phvul.001G131200,
Phvul.001G136700, Phvul.001G137100, Phvul.001G139200, Phvul.001G140200, Phvul.001G152400, Phvul.001G155700, Phvul.001G161500, Phvul.001G166600, Phvul.001G171100, Phvul.001G184200, Phvul.001G190700, Phvul.001G191000, Phvul.001G192800, Phvul.001G195100, Phvul.001G196300, Phvul.001G197900, Phvul.001G199700, Phvul.001G202700, Phvul.001G212200, Phvul.001G218700, Phvul.001G223700, Phvul.001G229700, Phvul.001G236800, Phvul.001G246800, Phvul.001G253500,
Phvul.001G254200, Phvul.001G258600, Phvul.001G261300, Phvul.001G262100, Phvul.001G263700, Phvul.001G264100, Phvul.001G266600, Phvul.002G004400, Phvul.002G004500, Phvul.002G009700, Phvul.002G011200, Phvul.002G014100, Phvul.002G018100, Phvul.002G019200, Phvul.002G021300, Phvul.002G023600, Phvul.002G023700, Phvul.002G024000, Phvul.002G027300, Phvul.002G028900, Phvul.002G033900, Phvul.002G034000, Phvul.002G035500, Phvul.002G036700, Phvul.002G039500,
Phvul.002G043200, Phvul.002G044400, Phvul.002G046800, Phvul.002G052900, Phvul.002G056100, Phvul.002G060000, Phvul.002G062600, Phvul.002G069900, Phvul.002G076900, Phvul.002G077900, Phvul.002G078300, Phvul.002G079100, Phvul.002G109500, Phvul.002G134300, Phvul.002G143900, Phvul.002G151500, Phvul.002G155300, Phvul.002G162500, Phvul.002G162700, Phvul.002G168000, Phvul.002G168600, Phvul.002G176500, Phvul.002G194300, Phvul.002G203000, Phvul.002G203800,
Phvul.002G206300, Phvul.002G207900, Phvul.002G209200, Phvul.002G212900, Phvul.002G223900, Phvul.002G232300, Phvul.002G236500, Phvul.002G240700, Phvul.002G245400, Phvul.002G254500, Phvul.002G258000, Phvul.002G262300, Phvul.002G262400, Phvul.002G270600, Phvul.002G275000, Phvul.002G280500, Phvul.002G282200, Phvul.002G287000, Phvul.002G293700, Phvul.002G298400, Phvul.002G299800, Phvul.002G302000, Phvul.002G304600, Phvul.002G308200, Phvul.002G317500,
Phvul.002G317700, Phvul.002G317800, Phvul.002G320400, Phvul.002G322800, Phvul.002G322900, Phvul.002G323700, Phvul.002G324400, Phvul.002G327900, Phvul.002G330100, Phvul.002G332200, Phvul.002G332400, Phvul.003G025100, Phvul.003G026000, Phvul.003G028000, Phvul.003G034900, Phvul.003G035200, Phvul.003G045600, Phvul.003G046500, Phvul.003G047400, Phvul.003G047800, Phvul.003G048200, Phvul.003G050400, Phvul.003G054700, Phvul.003G057700, Phvul.003G073300,
Phvul.003G082400, Phvul.003G089800, Phvul.003G097500, Phvul.003G102800, Phvul.003G116100, Phvul.003G119800, Phvul.003G127500, Phvul.003G130500, Phvul.003G135100, Phvul.003G137600, Phvul.003G137800, Phvul.003G140600, Phvul.003G141800, Phvul.003G151900, Phvul.003G155000, Phvul.003G155500, Phvul.003G156600, Phvul.003G157900, Phvul.003G162700, Phvul.003G163600, Phvul.003G167000, Phvul.003G170700, Phvul.003G176200, Phvul.003G176500, Phvul.003G178600,
Phvul.003G187200, Phvul.003G187600, Phvul.003G189600, Phvul.003G192800, Phvul.003G195900, Phvul.003G206200, Phvul.003G207700, Phvul.003G216200, Phvul.003G216800, Phvul.003G221700, Phvul.003G224200, Phvul.003G224300, Phvul.003G233800, Phvul.003G237800, Phvul.003G238700, Phvul.003G238800, Phvul.003G243300, Phvul.003G244700, Phvul.003G255700, Phvul.003G255800, Phvul.003G256000, Phvul.003G262600, Phvul.003G273900, Phvul.003G286600, Phvul.003G295600,
Phvul.003G295700, Phvul.004G004800, Phvul.004G009900, Phvul.004G049300, Phvul.004G055200, Phvul.004G064700, Phvul.004G092000, Phvul.004G097800, Phvul.004G108900, Phvul.004G117000, Phvul.004G125900, Phvul.004G128100, Phvul.004G135500, Phvul.004G141400, Phvul.004G146400, Phvul.004G148100, Phvul.004G153200, Phvul.004G156300, Phvul.004G163300, Phvul.004G172900, Phvul.004G174100, Phvul.004G177100, Phvul.005G017100, Phvul.005G020100, Phvul.005G021200,
Phvul.005G021500, Phvul.005G022900, Phvul.005G024000, Phvul.005G027500, Phvul.005G033200, Phvul.005G034000, Phvul.005G035200, Phvul.005G035400, Phvul.005G057600, Phvul.005G059600, Phvul.005G066600, Phvul.005G082200, Phvul.005G088500, Phvul.005G091100, Phvul.005G091400, Phvul.005G096300, Phvul.005G107100, Phvul.005G118900, Phvul.005G119400, Phvul.005G125800, Phvul.005G130300, Phvul.005G136200, Phvul.005G142900, Phvul.005G146800, Phvul.005G146900,
Phvul.005G158200, Phvul.005G164600, Phvul.005G165300, Phvul.005G170400, Phvul.005G178600, Phvul.005G180900, Phvul.006G007400, Phvul.006G013700, Phvul.006G020400, Phvul.006G038800, Phvul.006G048400, Phvul.006G049400, Phvul.006G056900, Phvul.006G058100, Phvul.006G059900, Phvul.006G062100, Phvul.006G069300, Phvul.006G070000, Phvul.006G071600, Phvul.006G072000, Phvul.006G073500, Phvul.006G074500, Phvul.006G080600, Phvul.006G084000, Phvul.006G084200,
Phvul.006G084300, Phvul.006G085800, Phvul.006G087500, Phvul.006G087700, Phvul.006G096900, Phvul.006G097000, Phvul.006G101400, Phvul.006G103900, Phvul.006G120400, Phvul.006G121200, Phvul.006G121600, Phvul.006G122500, Phvul.006G125600, Phvul.006G126000, Phvul.006G127900, Phvul.006G143400, Phvul.006G145500, Phvul.006G148000, Phvul.006G149700, Phvul.006G152900, Phvul.006G157500, Phvul.006G158200, Phvul.006G167500, Phvul.006G167700, Phvul.006G170000,
Phvul.006G173900, Phvul.006G179900, Phvul.006G180400, Phvul.006G182900, Phvul.006G183300, Phvul.006G199300, Phvul.006G213600, Phvul.006G221300, Phvul.006G221800, Phvul.007G002300, Phvul.007G008300, Phvul.007G010600, Phvul.007G014700, Phvul.007G020900, Phvul.007G025400, Phvul.007G026700, Phvul.007G029200, Phvul.007G032400, Phvul.007G037300, Phvul.007G038600, Phvul.007G039700, Phvul.007G055300, Phvul.007G063700, Phvul.007G065000, Phvul.007G066100,
Phvul.007G072500, Phvul.007G078800, Phvul.007G084500, Phvul.007G089600, Phvul.007G091600, Phvul.007G092400, Phvul.007G094100, Phvul.007G101800, Phvul.007G104300, Phvul.007G107100, Phvul.007G107200, Phvul.007G107900, Phvul.007G118300, Phvul.007G119800, Phvul.007G125600, Phvul.007G128100, Phvul.007G135700, Phvul.007G142000, Phvul.007G146700, Phvul.007G157600, Phvul.007G157900, Phvul.007G158400, Phvul.007G162900, Phvul.007G166900, Phvul.007G167800,
Phvul.007G169300, Phvul.007G171300, Phvul.007G172800, Phvul.007G183900, Phvul.007G186600, Phvul.007G189900, Phvul.007G196500, Phvul.007G199300, Phvul.007G200800, Phvul.007G210500, Phvul.007G214100, Phvul.007G215300, Phvul.007G215800, Phvul.007G217100, Phvul.007G218200, Phvul.007G219200, Phvul.007G224500, Phvul.007G226600, Phvul.007G234300, Phvul.007G239400, Phvul.007G240100, Phvul.007G260900, Phvul.007G266100, Phvul.007G268300, Phvul.007G272900,
Phvul.007G277300, Phvul.007G279800, Phvul.008G003600, Phvul.008G008700, Phvul.008G013700, Phvul.008G013800, Phvul.008G019000, Phvul.008G039200, Phvul.008G040400, Phvul.008G043000, Phvul.008G046700, Phvul.008G052800, Phvul.008G053500, Phvul.008G054500, Phvul.008G070500, Phvul.008G083700, Phvul.008G093500, Phvul.008G094300, Phvul.008G098900, Phvul.008G108700, Phvul.008G111100, Phvul.008G113900, Phvul.008G115200, Phvul.008G119300, Phvul.008G125200,
Phvul.008G125700, Phvul.008G137500, Phvul.008G170800, Phvul.008G172700, Phvul.008G174100, Phvul.008G179300, Phvul.008G181900, Phvul.008G184900, Phvul.008G185500, Phvul.008G185600, Phvul.008G217500, Phvul.008G222400, Phvul.008G227100, Phvul.008G231200, Phvul.008G232200, Phvul.008G232400, Phvul.008G243200, Phvul.008G247400, Phvul.008G248800, Phvul.008G249400, Phvul.008G255700, Phvul.008G257700, Phvul.008G263500, Phvul.008G278600, Phvul.008G290000,
Phvul.008G290100, Phvul.008G291600, Phvul.009G007100, Phvul.009G019400, Phvul.009G026000, Phvul.009G029900, Phvul.009G034500, Phvul.009G035100, Phvul.009G038300, Phvul.009G040500, Phvul.009G045000, Phvul.009G050400, Phvul.009G054200, Phvul.009G058500, Phvul.009G063200, Phvul.009G070800, Phvul.009G083000, Phvul.009G084400, Phvul.009G108900, Phvul.009G109600, Phvul.009G113700, Phvul.009G115900, Phvul.009G116100, Phvul.009G121300, Phvul.009G130500,
Phvul.009G143400, Phvul.009G144200, Phvul.009G149500, Phvul.009G152800, Phvul.009G152900, Phvul.009G154300, Phvul.009G157300, Phvul.009G160700, Phvul.009G161500, Phvul.009G161900, Phvul.009G167800, Phvul.009G168000, Phvul.009G170700, Phvul.009G178300, Phvul.009G184500, Phvul.009G199200, Phvul.009G201400, Phvul.009G203000, Phvul.009G229500, Phvul.009G231700, Phvul.009G236200, Phvul.009G241800, Phvul.009G243800, Phvul.009G248100, Phvul.009G257200,
Phvul.009G262800, Phvul.009G263100, Phvul.010G002900, Phvul.010G004500, Phvul.010G005200, Phvul.010G021300, Phvul.010G039400, Phvul.010G040700, Phvul.010G046200, Phvul.010G056400, Phvul.010G064600, Phvul.010G065400, Phvul.010G071100, Phvul.010G086600, Phvul.010G087600, Phvul.010G092100, Phvul.010G094400, Phvul.010G095800, Phvul.010G105200, Phvul.010G108400, Phvul.010G117100, Phvul.010G121400, Phvul.010G121700, Phvul.010G130500, Phvul.010G130800,
Phvul.010G132300, Phvul.010G150400, Phvul.010G155500, Phvul.010G157300, Phvul.011G001500, Phvul.011G004400, Phvul.011G009900, Phvul.011G013900, Phvul.011G017800, Phvul.011G023700, Phvul.011G024500, Phvul.011G027200, Phvul.011G029400, Phvul.011G029700, Phvul.011G034800, Phvul.011G040700, Phvul.011G042800, Phvul.011G050100, Phvul.011G053000, Phvul.011G056900, Phvul.011G062200, Phvul.011G064500, Phvul.011G065000, Phvul.011G065600, Phvul.011G069100,
Phvul.011G083700, Phvul.011G086500, Phvul.011G092800, Phvul.011G105800, Phvul.011G120600, Phvul.011G121000, Phvul.011G124500, Phvul.011G126500, Phvul.011G126600, Phvul.011G129200, Phvul.011G135600, Phvul.011G145700, Phvul.011G149100, Phvul.011G150500, Phvul.011G150600, Phvul.011G167900, Phvul.011G174000, Phvul.011G180900, Phvul.011G182100, Phvul.011G190300, Phvul.011G210200, Phvul.011G214500, Phvul.011G216100, Phvul.011G216700, Phvul.L002300,
Phvul.L004300
